# ABC transporters - Hyphococcus flavus
KEGG pathway hfl02010
Organism: Hyphococcus flavus (Prokaryotes > Bacteria > Alphaproteobacteria > Hyphococcus)
Projected from a reference pathway through KEGG orthologs, so not all of it need apply to this organism.
Class: Environmental Information Processing > Membrane transport

The ATP-binding cassette (ABC) transporters form one of the largest known protein families, and are widespread in bacteria, archaea, and eukaryotes. They couple ATP hydrolysis to active transport of a wide variety of substrates such as ions, sugars, lipids, sterols, peptides, proteins, and drugs. The structure of a prokaryotic ABC transporter usually consists of three components; typically two integral membrane proteins each having six transmembrane segments, two peripheral proteins that bind and hydrolyze ATP, and a periplasmic (or lipoprotein) substrate-binding protein. Many of the genes for the three components form operons as in fact observed in many bacterial and archaeal genomes. On the other hand, in a typical eukaryotic ABC transporter, the membrane spanning protein and the ATP-binding protein are fused, forming a multi-domain protein with the membrane-spanning domain (MSD) and the nucleotide-binding domain (NBD).

Interactions and regulation (reference wiring, genes placed by orthology)
- Lipopolysaccharide is linked to PUV54_04630 [wzt] (relation type not given).
- Fe3+ is linked to the complex of PUV54_03780 [afuC] + PUV54_03785 [afuB] + PUV54_03775 [afuA] (relation type not given).
- Molybdate is linked to the complex of modC + modB + modA (relation type not given).
- Lipoprotein is linked to the complex of PUV54_13795 [lolD] + PUV54_13790 [lolC_E_F] (relation type not given).
- Lipopolysaccharide is linked to the complex of lptB + lptG + PUV54_00520 [lptF]/PUV54_06685 [lptF] (relation type not given).
- Heme is linked to the complex of ccmA + PUV54_12960 [ccmB] + ccmC (relation type not given).
- Phospholipid is linked to the complex of PUV54_02405 [mlaF]/PUV54_12280 [mlaF] + PUV54_02410 [mlaE]/PUV54_12285 [mlaE] + PUV54_10415 [mlaC]/PUV54_13225 [mlaC] + PUV54_02325 [mlaD]/PUV54_02400 [mlaD] (relation type not given).
- Fe(III)hydroxamate is linked to the complex of PUV54_01710 [fhuD] + fhuB + PUV54_01720 [fhuC] (relation type not given).

Genes
- modA (PUV54_00880): molybdate ABC transporter substrate-binding protein [K02020]
- modB (PUV54_00885): molybdate ABC transporter permease subunit [K02018]
- modC (PUV54_00890): molybdenum ABC transporter ATP-binding protein [K02017; EC 7.3.2.5]
- PUV54_03775: Fe(3+) ABC transporter substrate-binding protein [K02012]
- PUV54_03785: iron ABC transporter permease [K02011]
- PUV54_03780: ABC transporter ATP-binding protein [K02010; EC 7.2.2.7]
- PUV54_10415: ABC transporter substrate-binding protein [K07323]
- PUV54_13225: ABC transporter substrate-binding protein [K07323]
- PUV54_02325: outer membrane lipid asymmetry maintenance protein MlaD [K02067]
- PUV54_02400: MlaD family protein [K02067]
- PUV54_02410: ABC transporter permease [K02066]
- PUV54_12285: ABC transporter permease [K02066]
- PUV54_02405: ABC transporter ATP-binding protein [K02065]
- PUV54_12280: ATP-binding cassette domain-containing protein [K02065]
- PUV54_01710: ABC transporter substrate-binding protein [K23227]
- fhuB (PUV54_01715): Fe(3+)-hydroxamate ABC transporter permease FhuB [K23228]
- PUV54_01720: ABC transporter ATP-binding protein [K10829; EC 7.2.2.16]
- PUV54_04630: ABC transporter ATP-binding protein [K09691; EC 7.5.2.14]
- PUV54_07980: ABC transporter permease [K20461]
- PUV54_07975: ABC transporter ATP-binding protein [K20459]
- PUV54_13790: lipoprotein-releasing ABC transporter permease subunit [K09808]
- PUV54_13795: ABC transporter ATP-binding protein [K09810; EC 7.6.2.-]
- ccmC (PUV54_12965): heme ABC transporter permease CcmC [K02195]
- PUV54_12960: heme exporter protein CcmB [K02194]
- ccmA (PUV54_12955): heme ABC exporter ATP-binding protein CcmA [K02193; EC 7.6.2.5]
- PUV54_00520: LptF/LptG family permease [K07091]
- PUV54_06685: LptF/LptG family permease [K07091]
- lptG (PUV54_00525): LPS export ABC transporter permease LptG [K11720]
- lptG (PUV54_06690): LPS export ABC transporter permease LptG [K11720]
- lptB (PUV54_01010): LPS export ABC transporter ATP-binding protein [K06861; EC 7.5.2.5]
- PUV54_07600: hypothetical protein [K09811]
- ftsE (PUV54_07605): cell division ATP-binding protein FtsE [K09812]
- PUV54_09745: ABC transporter ATP-binding protein [K11085; EC 7.5.2.6]
- PUV54_11690: ABC transporter ATP-binding protein/permease [K24821]
- PUV54_04705: type I secretion system permease/ATPase [K12541]
- PUV54_09330: ABC transporter transmembrane domain-containing protein [K12541]
- PUV54_09335: ATP-binding cassette domain-containing protein [K12541]
- PUV54_04555: type I secretion system permease/ATPase [K12536]
- PUV54_09445: MacB family efflux pump subunit [K05685; EC 7.6.2.-]
